Tetrapisispora_blattae (Yeast-Species-GEMs, models): Cysteine and methionine metabolism
Organism: Henningerozyma blattae
45 reactions and 33 genes.

1. 2-oxo-4-methyl-3-carboxypentanoate decarboxylation, EC 2.6.1.42
   (2S)-2-isopropyl-3-oxosuccinate + H+ → 4-methyl-2-oxopentanoate + CO2  (cytoplasm)
   Genes: BAT2
   KEGG R01652; MetaNetX MNXR102180

2. leucine transaminase, EC 2.6.1.42
   2-oxoglutarate + L-leucine ⇌ 4-methyl-2-oxopentanoate + L-glutamate  (cytoplasm)
   Genes: BAT2
   KEGG R01090; MetaNetX MNXR96229

3. 2-aminoadipate transaminase, EC 2.6.1.39, 2.6.1.57, 2.6.1.7
   2-oxoadipic acid + L-glutamate ⇌ 2-oxoglutarate + L-2-aminoadipate  (cytoplasm)
   Genes: YER152C
   KEGG R01939; MetaNetX MNXR95160

4. aspartate transaminase, EC 2.6.1.1
   2-oxoglutarate + L-aspartate ⇌ L-glutamate + oxaloacetate  (cytoplasm)
   Genes: AAT2 or AAT1
   KEGG R00355; MetaNetX MNXR96079

5. gamma-glutamylcysteine synthetase, EC 6.3.2.2
   ATP + L-cysteine + L-glutamate → ADP + H+ + L-gamma-glutamyl-L-cysteine + phosphate  (cytoplasm)
   Genes: GSH1
   KEGG R00894; MetaNetX MNXR100074

6. glutathione synthetase, EC 6.3.2.3
   ATP + L-gamma-glutamyl-L-cysteine + L-glycine → ADP + glutathione + H+ + phosphate  (cytoplasm)
   Genes: GSH2
   KEGG R00497; MetaNetX MNXR100450

7. isoleucine transaminase, EC 2.6.1.42
   2-oxoglutarate + L-isoleucine ⇌ (S)-3-methyl-2-oxopentanoate + L-glutamate  (cytoplasm)
   Genes: BAT2
   KEGG R02199; MetaNetX MNXR96228

8. valine transaminase, EC 2.6.1.42
   2-oxoglutarate + L-valine ⇌ 3-methyl-2-oxobutanoate + L-glutamate  (cytoplasm)
   Genes: BAT2
   KEGG R01214; MetaNetX MNXR96230

9. malate dehydrogenase, cytoplasmic, EC 1.1.1.37
   (S)-malate + NAD ⇌ H+ + NADH + oxaloacetate  (cytoplasm)
   Genes: MDH2
   KEGG R00342; MetaNetX MNXR101439

10. L-erythro-4-hydroxyglutamate:2-oxoglutarate aminotransferase, EC 2.6.1.1
   2-oxoglutarate + erythro-4-hydroxy-L-glutamic acid → 4-hydroxy-2-oxoglutarate + L-glutamate  (cytoplasm)
   Genes: AAT2
   MetaNetX MNXR97908

11. 2-oxo-4-methyl-3-carboxypentanoate decarboxylation, EC 2.6.1.42
   (2S)-2-isopropyl-3-oxosuccinate + H+ → 4-methyl-2-oxopentanoate + CO2  (mitochondrion)
   Genes: BAT1
   KEGG R01652; MetaNetX MNXR102180

12. leucine transaminase, EC 2.6.1.42
   2-oxoglutarate + L-leucine ⇌ 4-methyl-2-oxopentanoate + L-glutamate  (mitochondrion)
   Genes: BAT1
   KEGG R01090; MetaNetX MNXR96229

13. aspartate transaminase, EC 2.6.1.1
   L-glutamate + oxaloacetate → 2-oxoglutarate + L-aspartate  (mitochondrion)
   Genes: AAT1
   KEGG R00355; MetaNetX MNXR96079

14. isoleucine transaminase, EC 2.6.1.42
   2-oxoglutarate + L-isoleucine ⇌ (S)-3-methyl-2-oxopentanoate + L-glutamate  (mitochondrion)
   Genes: BAT1
   KEGG R02199; MetaNetX MNXR96228

15. valine transaminase, mitochondiral, EC 2.6.1.42
   2-oxoglutarate + L-valine ⇌ 3-methyl-2-oxobutanoate + L-glutamate  (mitochondrion)
   Genes: BAT1
   KEGG R01214; MetaNetX MNXR96230

16. L-erythro-4-hydroxyglutamate:2-oxoglutarate aminotransferase, EC 2.6.1.1
   2-oxoglutarate + erythro-4-hydroxy-L-glutamic acid → 4-hydroxy-2-oxoglutarate + L-glutamate  (mitochondrion)
   Genes: AAT1
   MetaNetX MNXR97908

17. aspartate kinase, EC 2.7.2.4
   ATP + L-aspartate → 4-phospho-L-aspartate + ADP  (cytoplasm)
   Genes: HOM3
   KEGG R00480; MetaNetX MNXR96085

18. aspartate-semialdehyde dehydrogenase, EC 1.2.1.11
   4-phospho-L-aspartate + H+ + NADPH → L-aspartate 4-semialdehyde + NADP(+) + phosphate  (cytoplasm)
   Genes: HOM2
   KEGG R02291; MetaNetX MNXR96039

19. homoserine dehydrogenase (NADH), EC 1.1.1.3
   H+ + L-aspartate 4-semialdehyde + NADH → L-homoserine + NAD  (cytoplasm)
   Genes: HOM6
   KEGG R01775; MetaNetX MNXR100734

20. homoserine O-trans-acetylase, EC 2.3.1.31
   acetyl-CoA + L-homoserine → CoA + O-acetyl-L-homoserine  (cytoplasm)
   Genes: MET2
   KEGG R01776; MetaNetX MNXR100736

21. cystathionine gamma-synthase, EC 2.5.1.48
   L-cysteine + O-acetyl-L-homoserine → acetate + H+ + L-cystathionine  (cytoplasm)
   Genes: STR2
   KEGG R03217; MetaNetX MNXR95637

22. cystathionine g-lyase, EC 4.4.1.1
   H2O + L-cystathionine → 2-oxobutanoate + ammonium + L-cysteine  (cytoplasm)
   Genes: CYS3
   MetaNetX MNXR97012

23. O-succinylhomoserine lyase (L-cysteine), EC 4.4.1.1
   L-cysteine + O-succinyl-L-homoserine ⇌ H+ + L-cystathionine + succinate  (cytoplasm)
   Genes: YLL058W or YML082W or CYS3
   KEGG R03260; MetaNetX MNXR104380

24. O-acetylhomoserine (thiol)-lyase, EC 2.5.1.47, 2.5.1.49
   methanethiol + O-acetyl-L-homoserine → acetate + H+ + L-methionine  (cytoplasm)
   Genes: MET17
   KEGG R00651; MetaNetX MNXR95634

25. methionine adenosyltransferase, EC 2.5.1.6
   ATP + H2O + L-methionine → diphosphate + phosphate + S-adenosyl-L-methionine  (cytoplasm)
   Genes: SAM2 or SAM1
   KEGG R00177; MetaNetX MNXR101407

26. adenosylmethionine decarboxylase, EC 4.1.1.50
   H+ + S-adenosyl-L-methionine → CO2 + S-adenosylmethioninamine  (cytoplasm)
   Genes: SPE2
   KEGG R00178; MetaNetX MNXR95455

27. spermidine synthase, EC 2.5.1.16
   putrescine + S-adenosylmethioninamine → 5'-S-methyl-5'-thioadenosine + H+ + spermidine  (cytoplasm)
   Genes: SPE3
   KEGG R01920; MetaNetX MNXR95860

28. 5'-methylthioadenosine phosphorylase, EC 2.4.2.28
   5'-S-methyl-5'-thioadenosine + phosphate → adenine + S-methyl-5-thio-alpha-D-ribose 1-phosphate  (cytoplasm)
   Genes: MEU1
   KEGG R01402; MetaNetX MNXR101745

29. spermine synthase, EC 2.5.1.22
   S-adenosylmethioninamine + spermidine → 5'-S-methyl-5'-thioadenosine + H+ + spermine  (cytoplasm)
   Genes: SPE4
   KEGG R02869; MetaNetX MNXR96042

30. homocysteine S-methyltransferase, EC 2.1.1.10
   L-homocysteine + S-adenosyl-L-methionine → H+ + L-methionine + S-adenosyl-L-homocysteine  (cytoplasm)
   Genes: MHT1 or SAM4
   KEGG R00650; MetaNetX MNXR100577

31. adenosylhomocysteinase, EC 3.3.1.1
   H2O + S-adenosyl-L-homocysteine → adenosine + L-homocysteine  (cytoplasm)
   Genes: SAH1
   KEGG R00192; MetaNetX MNXR95492

32. 5-methyltetrahydropteroyltriglutamate-homocysteine S-methyltransferase, EC 2.1.1.14
   5-methyltetrahydropteroyltri-L-glutamic acid + L-homocysteine → L-methionine + tetrahydropteroyltri-L-glutamic acid  (cytoplasm)
   Genes: MET6
   KEGG R04405; MetaNetX MNXR101555

33. cystathionine beta-synthase, EC 4.2.1.22
   L-homocysteine + L-serine → H2O + L-cystathionine  (cytoplasm)
   Genes: CYS4
   KEGG R01290; MetaNetX MNXR97019

34. methionine synthase, EC 2.1.1.14
   5-methyltetrahydrofolate + L-homocysteine → H+ + L-methionine + THF  (cytoplasm)
   Genes: MET6
   KEGG R00946; MetaNetX MNXR101481

35. O-acetylhomoserine (thiol)-lyase, EC 2.5.1.47, 2.5.1.49
   hydrogen sulfide + O-acetyl-L-homoserine → acetate + H+ + L-homocysteine  (cytoplasm)
   Genes: MET17
   KEGG R01287; MetaNetX MNXR95631

36. homoserine dehydrogenase (NADP), EC 1.1.1.3
   H+ + L-aspartate 4-semialdehyde + NADPH → L-homoserine + NADP(+)  (cytoplasm)
   Genes: HOM6
   KEGG R01775; MetaNetX MNXR100734

37. cysteine synthase, EC 2.5.1.47, 2.5.1.49
   hydrogen sulfide + O-acetyl-L-serine → acetate + H+ + L-cysteine  (cytoplasm)
   Genes: MET17
   KEGG R00897; MetaNetX MNXR97007

38. L-serine deaminase, EC 4.3.1.17, 4.3.1.19
   L-serine → ammonium + pyruvate  (cytoplasm)
   Genes: CHA1
   MetaNetX MNXR104339

39. L-threonine deaminase, EC 4.3.1.17, 4.3.1.19
   L-threonine → 2-oxobutanoate + ammonium  (cytoplasm)
   Genes: CHA1
   MetaNetX MNXR104714

40. malate dehydrogenase, EC 1.1.1.37
   (S)-malate + NAD ⇌ H+ + NADH + oxaloacetate  (mitochondrion)
   Genes: MDH1
   KEGG R00342; MetaNetX MNXR101439

41. malate dehydrogenase, peroxisomal, EC 1.1.1.37
   (S)-malate + NAD ⇌ H+ + NADH + oxaloacetate  (peroxisome)
   Genes: MDH3
   KEGG R00342; MetaNetX MNXR101439

42. aspartate transaminase, EC 2.6.1.1
   2-oxoglutarate + L-aspartate ⇌ L-glutamate + oxaloacetate  (peroxisome)
   Genes: AAT2
   KEGG R00355; MetaNetX MNXR96079

43. tyrosine transaminase, EC 2.6.1.1
   3-(4-hydroxyphenyl)pyruvate + L-glutamate → 2-oxoglutarate + L-tyrosine  (peroxisome)
   Genes: AAT2
   KEGG R00734; MetaNetX MNXR105000

44. L-erythro-4-hydroxyglutamate:2-oxoglutarate aminotransferase, EC 2.6.1.1
   2-oxoglutarate + erythro-4-hydroxy-L-glutamic acid → 4-hydroxy-2-oxoglutarate + L-glutamate  (peroxisome)
   Genes: AAT2
   MetaNetX MNXR97908

45. purine-nucleoside phosphorylase, EC 2.4.2.1, 2.4.2.28, 3.2.2.3
   nicotinamide ribose + phosphate → alpha-D-ribose 1-phosphate(2-) + H+ + nicotinamide  (cytoplasm)
   Genes: URH1 and MEU1 and PNP1
   MetaNetX MNXR103048